Organism: Hymenobacter amundsenii. Proteins placed by automatic annotation (unreviewed entries).

Member: lipid IVA 3-deoxy-D-manno-octulosonic acid transferase (EC 2.4.99.12). Genes: CDA63_13425 (A0A246FJ88)
  lipid IVA (E. coli) + CMP-3-deoxy-beta-D-manno-octulosonate = alpha-Kdo-(2->6)-lipid IVA (E. coli) + CMP + H(+) [RHEA:28066]

Pathway: LPS core biosynthesis (bacterial outer membrane biogenesis) in Hymenobacter amundsenii.
